Peptidoglycan biosynthesis - Poseidonibacter lekithochrous
KEGG pathway alk00550
Organism: Poseidonibacter lekithochrous (Prokaryotes > Bacteria > Campylobacterota > Poseidonibacter)
Genes are placed on KEGG's reference pathway by orthology. The organism may not use every step.
Class: Metabolism > Glycan biosynthesis and metabolism

## Reactions
UDP-N-acetyl-alpha-D-glucosamine => UDP-N-acetyl-3-(1-carboxyvinyl)-D-glucosamine. Phosphoenolpyruvate + UDP-N-acetyl-alpha-D-glucosamine <=> UDP-N-acetyl-3-(1-carboxyvinyl)-D-glucosamine + Orthophosphate (R00660, EC 2.5.1.7). Catalysed by UDP-N-acetylglucosamine 1-carboxyvinyltransferase: murA (ALEK_2623).
UDP-N-acetyl-3-(1-carboxyvinyl)-D-glucosamine => UDP-N-acetylmuramate. UDP-N-acetylmuramate + NAD+ <=> UDP-N-acetyl-3-(1-carboxyvinyl)-D-glucosamine + NADH + H+ (R03191, EC 1.3.1.98). Catalysed by UDP-N-acetylmuramate dehydrogenase: murB (ALEK_3294).
UDP-N-acetylmuramate => UDP-N-acetylmuramoyl-L-alanine. ATP + UDP-N-acetylmuramate + L-Alanine <=> ADP + Orthophosphate + UDP-N-acetylmuramoyl-L-alanine (R03193, EC 6.3.2.8). Catalysed by UDP-N-acetylmuramate--alanine ligase: murC (ALEK_3105).
UDP-N-acetylmuramoyl-L-alanine => UDP-N-acetylmuramoyl-L-alanyl-D-glutamate. ATP + UDP-N-acetylmuramoyl-L-alanine + D-Glutamate <=> ADP + Orthophosphate + UDP-N-acetylmuramoyl-L-alanyl-D-glutamate (R02783, EC 6.3.2.9). Catalysed by UDP-N-acetylmuramoylalanine--D-glutamate ligase: murD (ALEK_2933).
UDP-N-acetylmuramoyl-L-alanyl-gamma-D-glutamyl-L-lysine + D-Alanyl-D-alanine => UDPMurNAc(oyl-L-Ala-D-gamma-Glu-L-Lys-D-Ala-D-Ala). ATP + UDP-N-acetylmuramoyl-L-alanyl-gamma-D-glutamyl-L-lysine + D-Alanyl-D-alanine <=> ADP + Orthophosphate + UDPMurNAc(oyl-L-Ala-D-gamma-Glu-L-Lys-D-Ala-D-Ala) (R04573, EC 6.3.2.10). Catalysed by UDP-N-acetylmuramoyl-tripeptide--D-alanyl-D-alanine ligase: murF (ALEK_1056).
UDPMurNAc(oyl-L-Ala-D-gamma-Glu-L-Lys-D-Ala-D-Ala) + di-trans,poly-cis-Undecaprenyl phosphate => MurAc(oyl-L-Ala-D-gamma-Glu-L-Lys-D-Ala-D-Ala)-diphospho-undecaprenol. UDPMurNAc(oyl-L-Ala-D-gamma-Glu-L-Lys-D-Ala-D-Ala) + di-trans,poly-cis-Undecaprenyl phosphate <=> UMP + MurAc(oyl-L-Ala-D-gamma-Glu-L-Lys-D-Ala-D-Ala)-diphospho-undecaprenol (R05629, EC 2.7.8.13). Catalysed by phospho-N-acetylmuramoyl-pentapeptide-transferase: mraY (ALEK_2934).
MurAc(oyl-L-Ala-D-gamma-Glu-L-Lys-D-Ala-D-Ala)-diphospho-undecaprenol => Undecaprenyl-diphospho-N-acetylmuramoyl-(N-acetylglucosamine)-L-alanyl-gamma-D-glutamyl-L-lysyl-D-alanyl-D-alanine. MurAc(oyl-L-Ala-D-gamma-Glu-L-Lys-D-Ala-D-Ala)-diphospho-undecaprenol + UDP-N-acetyl-alpha-D-glucosamine <=> Undecaprenyl-diphospho-N-acetylmuramoyl-(N-acetylglucosamine)-L-alanyl-gamma-D-glutamyl-L-lysyl-D-alanyl-D-alanine + UDP (R05662, EC 2.4.1.227). Catalysed by UDP-N-acetylglucosamine--N-acetylmuramyl-(pentapeptide) pyrophosphoryl-undecaprenol N-acetylglucosamine transferase: murG (ALEK_2944).
UDP-N-acetylmuramoyl-L-alanyl-D-glutamate => UDP-N-acetylmuramoyl-L-alanyl-gamma-D-glutamyl-meso-2,6-diaminopimelate. ATP + UDP-N-acetylmuramoyl-L-alanyl-D-glutamate + meso-2,6-Diaminoheptanedioate <=> ADP + Orthophosphate + UDP-N-acetylmuramoyl-L-alanyl-gamma-D-glutamyl-meso-2,6-diaminopimelate (R02788, EC 6.3.2.13). Catalysed by UDP-N-acetylmuramoyl-L-alanyl-D-glutamate--2,6-diaminopimelate ligase: murE (ALEK_0791).
UDP-N-acetylmuramoyl-L-alanyl-gamma-D-glutamyl-meso-2,6-diaminopimelate + D-Alanyl-D-alanine => UDP-N-acetylmuramoyl-L-alanyl-D-glutamyl-6-carboxy-L-lysyl-D-alanyl-D-alanine. ATP + UDP-N-acetylmuramoyl-L-alanyl-gamma-D-glutamyl-meso-2,6-diaminopimelate + D-Alanyl-D-alanine <=> ADP + Orthophosphate + UDP-N-acetylmuramoyl-L-alanyl-D-glutamyl-6-carboxy-L-lysyl-D-alanyl-D-alanine (R04617, EC 6.3.2.10). Catalysed by UDP-N-acetylmuramoyl-tripeptide--D-alanyl-D-alanine ligase: murF.
UDP-N-acetylmuramoyl-L-alanyl-D-glutamyl-6-carboxy-L-lysyl-D-alanyl-D-alanine + di-trans,poly-cis-Undecaprenyl phosphate => Undecaprenyl-diphospho-N-acetylmuramoyl-L-alanyl-D-glutamyl-meso-2,6-diaminopimeloyl-D-alanyl-D-alanine. UDP-N-acetylmuramoyl-L-alanyl-D-glutamyl-6-carboxy-L-lysyl-D-alanyl-D-alanine + di-trans,poly-cis-Undecaprenyl phosphate <=> UMP + Undecaprenyl-diphospho-N-acetylmuramoyl-L-alanyl-D-glutamyl-meso-2,6-diaminopimeloyl-D-alanyl-D-alanine (R05630, EC 2.7.8.13). Catalysed by phospho-N-acetylmuramoyl-pentapeptide-transferase: mraY.
Undecaprenyl-diphospho-N-acetylmuramoyl-L-alanyl-D-glutamyl-meso-2,6-diaminopimeloyl-D-alanyl-D-alanine => Undecaprenyl-diphospho-N-acetylmuramoyl-(N-acetylglucosamine)-L-alanyl-D-glutamyl-meso-2,6-diaminopimeloyl-D-alanyl-D-alanine. Undecaprenyl-diphospho-N-acetylmuramoyl-L-alanyl-D-glutamyl-meso-2,6-diaminopimeloyl-D-alanyl-D-alanine + UDP-N-acetyl-alpha-D-glucosamine <=> Undecaprenyl-diphospho-N-acetylmuramoyl-(N-acetylglucosamine)-L-alanyl-D-glutamyl-meso-2,6-diaminopimeloyl-D-alanyl-D-alanine + UDP (R05032, EC 2.4.1.227). Catalysed by UDP-N-acetylglucosamine--N-acetylmuramyl-(pentapeptide) pyrophosphoryl-undecaprenol N-acetylglucosamine transferase: murG.
UDP-N-acetyl-3-(1-carboxyvinyl)-D-glucosamine => UDP-N-acetylmuramate. UDP-N-acetylmuramate + NADP+ <=> UDP-N-acetyl-3-(1-carboxyvinyl)-D-glucosamine + NADPH + H+ (R03192, EC 1.3.1.98). Catalysed by UDP-N-acetylmuramate dehydrogenase: murB.
D-Alanine <=> D-Alanyl-D-alanine. ATP + 2 D-Alanine <=> ADP + Orthophosphate + D-Alanyl-D-alanine (R01150, EC 6.3.2.4). Catalysed by D-alanine-D-alanine ligase: ddlA (ALEK_1054).
trans,trans-Farnesyl diphosphate => di-trans,poly-cis-Undecaprenyl diphosphate. trans,trans-Farnesyl diphosphate + 8 Isopentenyl diphosphate <=> di-trans,poly-cis-Undecaprenyl diphosphate + 8 Diphosphate (R06447, EC 2.5.1.31). Catalysed by undecaprenyl diphosphate synthase: ispU (ALEK_3253).
di-trans,poly-cis-Undecaprenyl diphosphate => di-trans,poly-cis-Undecaprenyl phosphate. di-trans,poly-cis-Undecaprenyl diphosphate + H2O <=> di-trans,poly-cis-Undecaprenyl phosphate + Orthophosphate (R05627, EC 3.6.1.27). Catalysed by undecaprenyl-diphosphatase: bacA (ALEK_2943).

## Other genes on the map
ftsI (ALEK_2946): cell division protein FtsI \/ penicillin-binding protein [K03587; EC 3.4.16.4]
ftsW (ALEK_2945): cell division protein, FtsW\/RodA\/SpoVE family [K03588; EC 2.4.99.28]
pbpA (ALEK_2937): penicillin-binding protein 1A [K05366; EC 2.4.99.28, 3.4.16.4]
mrdA (ALEK_2145): penicillin-binding protein 2 [K05515; EC 3.4.16.4]
rodA (ALEK_1565): rod shape-determining protein [K05837; EC 2.4.99.28]
